Lipoprotein biosynthesis (signal peptide cleavage) in Hanamia caeni

Class: Protein modification. Proteins placed by automatic annotation (unreviewed entries).

Other members. Genes: lspA (EFY79_06775, A0A3M9NJK2), lspA (EFY79_06770, A0A3M9NL67)
